Spermidine biosynthesis in Clostridium liquoris

Class: Amine and polyamine biosynthesis. Proteins placed by automatic annotation (unreviewed entries).

Sub-pathway: spermidine from putrescine
Step 1 of 1: spermidine synthase (EC 2.5.1.16). Genes: speE (CLLI_27290, A0A2T0B0B5)
  S-adenosyl 3-(methylsulfanyl)propylamine + putrescine = S-methyl-5'-thioadenosine + spermidine + H(+) [RHEA:12721]
